Pathway: Chlorocyclohexane and chlorobenzene degradation - Paraconexibacter antarcticus
KEGG pathway parn00361
Organism: Paraconexibacter antarcticus (Prokaryotes > Bacteria > Actinomycetota > Paraconexibacter)
The steps and any description are KEGG's general ones. This genome's genes are matched to them by orthology.
Class: Metabolism > Xenobiotics biodegradation and metabolism

Reactions
1,3,4,6-Tetrachloro-1,4-cyclohexadiene => 2,4,5-Trichloro-2,5-cyclohexadiene-1-ol. 1,3,4,6-Tetrachloro-1,4-cyclohexadiene + H2O <=> 2,4,5-Trichloro-2,5-cyclohexadiene-1-ol + Hydrochloric acid (R05369, EC 3.8.1.5). Catalysed by haloalkane dehalogenase: NBH00_00620.
2,4,5-Trichloro-2,5-cyclohexadiene-1-ol => 2,5-Dichloro-2,5-cyclohexadiene-1,4-diol. 2,4,5-Trichloro-2,5-cyclohexadiene-1-ol + H2O <=> 2,5-Dichloro-2,5-cyclohexadiene-1,4-diol + Hydrochloric acid (R05370, EC 3.8.1.5). Catalysed by haloalkane dehalogenase: NBH00_00620.
2,5-Dichloro-carboxymethylenebut-2-en-4-olide => 2,5-Dichloro-4-oxohex-2-enedioate. 2,5-Dichloro-carboxymethylenebut-2-en-4-olide + H2O <=> 2,5-Dichloro-4-oxohex-2-enedioate (R06835, EC 3.1.1.45). Catalysed by carboxymethylenebutenolidase: NBH00_23500, NBH00_11040.
Chloroacetic acid => Glycolate. Chloroacetic acid + H2O <=> Glycolate + Hydrochloric acid (R05287, EC 3.8.1.2). Catalysed by 2-haloacid dehalogenase: NBH00_23675, NBH00_01925.
cis-2-Chloro-4-carboxymethylenebut-2-en-1,4-olide => 2-Chloromaleylacetate. cis-2-Chloro-4-carboxymethylenebut-2-en-1,4-olide + H2O <=> 2-Chloromaleylacetate (R05511, EC 3.1.1.45). Catalysed by carboxymethylenebutenolidase: NBH00_23500, NBH00_11040.
trans-4-Carboxymethylenebut-2-en-4-olide => 2-Maleylacetate. trans-4-Carboxymethylenebut-2-en-4-olide + H2O <=> 2-Maleylacetate (R06838, EC 3.1.1.45). Catalysed by carboxymethylenebutenolidase: NBH00_23500, NBH00_11040.
cis-4-Carboxymethylenebut-2-en-4-olide => 2-Maleylacetate. cis-4-Carboxymethylenebut-2-en-4-olide + H2O <=> 2-Maleylacetate (R03893, EC 3.1.1.45). Catalysed by carboxymethylenebutenolidase: NBH00_23500, NBH00_11040.
Protoanemonin => cis-Acetylacrylate. Protoanemonin + H2O <=> cis-Acetylacrylate (R05510, EC 3.1.1.45). Catalysed by carboxymethylenebutenolidase: NBH00_23500, NBH00_11040.
4-Chlorocatechol => 5-Chloro-2-hydroxymuconic semialdehyde. 4-Chlorocatechol + Oxygen <=> 5-Chloro-2-hydroxymuconic semialdehyde (R05406, EC 1.13.11.2). Catalysed by catechol 2,3-dioxygenase: NBH00_20080; catechol 2,3-dioxygenase: NBH00_04445, NBH00_04450.
beta-1,2,3,4,5,6-Hexachlorocyclohexane => beta-2,3,4,5,6-Pentachlorocyclohexanol. beta-1,2,3,4,5,6-Hexachlorocyclohexane + H2O <=> beta-2,3,4,5,6-Pentachlorocyclohexanol + Hydrochloric acid (R07669, EC 3.8.1.5). Catalysed by haloalkane dehalogenase: NBH00_00620.
beta-2,3,4,5,6-Pentachlorocyclohexanol => beta-2,3,5,6-Tetrachloro-1,4-cyclohexanediol. beta-2,3,4,5,6-Pentachlorocyclohexanol + H2O <=> beta-2,3,5,6-Tetrachloro-1,4-cyclohexanediol + Hydrochloric acid (R07670, EC 3.8.1.5). Catalysed by haloalkane dehalogenase: NBH00_00620.
2,3,5-Trichlorodienelactone => 2,3,5-Trichloromaleylacetate. 2,3,5-Trichlorodienelactone + H2O <=> 2,3,5-Trichloromaleylacetate (R09136, EC 3.1.1.45). Catalysed by carboxymethylenebutenolidase: NBH00_23500, NBH00_11040.
